# Teichoic acid biosynthesis - Tsukamurella paurometabola
KEGG pathway tpr00552
Organism: Tsukamurella paurometabola (Prokaryotes > Bacteria > Actinomycetota > Tsukamurella)
The steps and any description are KEGG's general ones. This genome's genes are matched to them by orthology.
Class: Metabolism > Glycan biosynthesis and metabolism

[Reactions]
- di-trans,poly-cis-Undecaprenyl diphosphate => di-trans,poly-cis-Undecaprenyl phosphate. di-trans,poly-cis-Undecaprenyl diphosphate + H2O <=> di-trans,poly-cis-Undecaprenyl phosphate + Orthophosphate (R05627, EC 3.6.1.27). Catalysed by undecaprenyl-diphosphatase: Tpau_2133.
- UDP-N-acetyl-D-glucosamine + di-trans,poly-cis-Undecaprenyl phosphate => N-Acetyl-alpha-D-glucosaminyl-diphospho-ditrans,octacis-undecaprenol. UDP-N-acetyl-D-glucosamine + di-trans,poly-cis-Undecaprenyl phosphate <=> N-Acetyl-alpha-D-glucosaminyl-diphospho-ditrans,octacis-undecaprenol + UMP (R12859, EC 2.7.8.33). Catalysed by UDP-GlcNAc:undecaprenyl-phosphate/decaprenyl-phosphate GlcNAc-1-phosphate transferase: Tpau_1247.
- N-Acetyl-alpha-D-glucosaminyl-diphospho-ditrans,octacis-undecaprenol + UDP-N-acetyl-D-mannosamine => N-Acetyl-beta-D-mannosaminyl-(1->4)-N-acetyl-alpha-D-glucosaminyl-diphospho-ditrans,octacis-undecaprenol. UDP-N-acetyl-D-mannosamine + N-Acetyl-alpha-D-glucosaminyl-diphospho-ditrans,octacis-undecaprenol <=> N-Acetyl-beta-D-mannosaminyl-(1->4)-N-acetyl-alpha-D-glucosaminyl-diphospho-ditrans,octacis-undecaprenol + UDP (R06129, EC 2.4.1.187). Catalysed by N-acetylglucosaminyldiphosphoundecaprenol N-acetyl-beta-D-mannosaminyltransferase: Tpau_0063.
